External stimuli response > drought
Oryza sativa Japonica Group, MapMan bin assignment (MapMan store resource 541)

Identifier: 26.5
Parent bin: External stimuli response
Child terms with annotated genes: External stimuli response > drought > stomatal closure signalling (2)

External stimuli response > drought > stomatal closure signalling (2):
LOC4330608, LOC4328251
